One subsystem of Path2Models BMID000000141562, a genome-scale metabolic model of Burkholderia sp. (strain CCGE1003): 17 reactions and 52 genes.
The model assigns no subsystems; reactions are grouped by the KEGG pathway of their KEGG reaction, so a group may be only a fragment of its pathway. Arrows are two-way because the pipeline did not curate directions.

1. 6-phospho-D-gluconate:NADP+ 2-oxidoreductase (decarboxylating), EC 1.1.1.-, 1.1.1.44
   CO(2) + D-ribulose 5-phosphate(2-) + NADPH ⇌ 6-phosphonatooxy-D-gluconate + NADP(+)  (intracellular)
   Genes: BC1003_3689 or BC1003_4261 or MetaCyc_GBXV_3758_MONOMER or MetaCyc_GBXV_4330_MONOMER or MetaCyc_GBXV_4018_MONOMER or MetaCyc_GBXV_4300_MONOMER or MetaCyc_GBXV_2096_MONOMER or MetaCyc_GBXV_3348_MONOMER

2. D-glucose-6-phosphate:NADP+ 1-oxidoreductase, EC 1.1.1.49
   H(+) + 6-O-phosphono-D-glucono-1,5-lactone + NADPH ⇌ NADP(+) + beta-D-glucose 6-phosphate(2-)  (intracellular)
   Genes: BC1003_0886 or BC1003_4793 or BC1003_5730 or MetaCyc_GBXV_892_MONOMER or MetaCyc_GBXV_4868_MONOMER or MetaCyc_GBXV_5810_MONOMER

3. Isocitrate:NADP+ oxidoreductase (decarboxylating), EC 1.1.1.42
   CO(2) + 2-oxoglutarate + NADPH ⇌ NADP(+) + isocitrate(3-)  (intracellular)
   Genes: BC1003_2756 or BC1003_4929

4. S-adenosylmethioninamine:spermidine 3-aminopropyltransferase, EC 2.5.1.16, 2.5.1.22
   H(+) + 5'-S-methyl-5'-thioadenosine + spermine(4+) ⇌ spermidine(3+) + S-adenosylmethioninaminium  (intracellular)
   Genes: BC1003_2969 or MetaCyc_GBXV_3021_MONOMER

5. S-adenosylmethioninamine:putrescine 3-aminopropyltransferase, EC 2.5.1.16
   H(+) + spermidine(3+) + 5'-S-methyl-5'-thioadenosine ⇌ putrescine + S-adenosylmethioninaminium  (intracellular)
   Genes: BC1003_2969

6. S-adenosylmethioninamine:cadaverine 3-aminopropyltransferase, EC 2.5.1.16
   H(+) + 5'-S-methyl-5'-thioadenosine + aminopropylcadaverine ⇌ S-adenosylmethioninaminium + cadaverine  (intracellular)
   Genes: BC1003_2969

7. (5-Glutamyl)-peptide:amino-acid 5-glutamyltransferase, EC 2.3.2.2
   H2O + R-S-Glutathione ⇌ H(+) + R-S-Cysteinylglycine + L-glutamate  (intracellular)
   Genes: BC1003_2048 or BC1003_2441 or BC1003_5090 or BC1003_5973

8. R04951, EC 3.4.11.1, 3.4.11.2, 3.4.11.23, 3.4.13.-
   H2O + R-S-Cysteinylglycine ⇌ S-alkyl-L-cysteine + glycine  (intracellular)
   Genes: BC1003_2665 or BC1003_3726 or BC1003_0846

9. gamma-L-glutamyl-L-cysteine:glycine ligase (ADP-forming), EC 6.3.2.3
   H(+) + glutathione + ADP + phosphate ⇌ glycine + ATP + L-gamma-glutamyl-L-cysteinate(1-)  (intracellular)
   Genes: BC1003_0262 or MetaCyc_GBXV_265_MONOMER

10. L-glutamate:L-cysteine gamma-ligase (ADP-forming), EC 6.3.2.2
   H(+) + L-gamma-glutamyl-L-cysteinate(1-) + ADP + phosphate ⇌ ATP + L-cysteine zwitterion + L-glutamate  (intracellular)
   Genes: BC1003_0261 or BC1003_3505 or MetaCyc_GBXV_264_MONOMER or MetaCyc_GBXV_3551_MONOMER or MetaCyc_GBXV_3574_MONOMER

11. L-cysteinylglycine dipeptidase, EC 3.4.11.1, 3.4.11.2, 3.4.11.23, 3.4.13.-, 3.4.13.18, 3.4.13.3
   H2O + L-cysteinylglycine ⇌ glycine + L-cysteine zwitterion  (intracellular)
   Genes: BC1003_2665 or BC1003_3726 or BC1003_0846 or MetaCyc_GBXV_851_MONOMER

12. glutathione gamma-glutamylaminopeptidase, EC 2.3.2.2, 3.4.11.4, 3.4.19.13
   H2O + glutathione ⇌ L-cysteinylglycine + L-glutamate  (intracellular)
   Genes: BC1003_2048 or BC1003_2441 or BC1003_5090 or BC1003_5973

13. glutathione:L-amino-acid 5-glutamyltransferase, EC 2.3.2.2
   H(+) + an L-amino acid + glutathione ⇌ 5-L-glutamyl amino acid + L-cysteinylglycine  (intracellular)
   Genes: BC1003_2048 or BC1003_2441 or BC1003_5090 or BC1003_5973 or MetaCyc_GBXV_2074_MONOMER or MetaCyc_GBXV_2476_MONOMER or MetaCyc_GBXV_5165_MONOMER or MetaCyc_GBXV_6058_MONOMER

14. (5-L-Glutamyl)-L-amino-acid 5-glutamyltransferase (cyclizing), EC 2.3.2.4
   H(+) + an L-amino acid + 5-oxo-L-prolinate ⇌ 5-L-glutamyl amino acid  (intracellular)

15. 5-oxo-L-proline amidohydrolase (ATP-hydrolysing), EC 3.5.2.9
   2 H2O + ATP + 5-oxo-L-prolinate ⇌ H(+) + ADP + L-glutamate + phosphate  (intracellular)

16. RX:glutathione R-transferase, EC 2.5.1.18
   hexyl group + R-S-Glutathione ⇌ glutathione + RX  (intracellular)
   Genes: BC1003_0661 or BC1003_0892 or BC1003_0972 or BC1003_1877 or BC1003_2291 or BC1003_2297 or BC1003_2919 or BC1003_3299 or BC1003_3435 or BC1003_4827 or BC1003_5330 or BC1003_5393 or BC1003_5539 or BC1003_5989

17. glutathione:hydrogen-peroxide oxidoreductase, EC 1.11.1.9
   hydrogen peroxide + 2 glutathione ⇌ glutathione disulfide(2-) + 2 H2O  (intracellular)
   Genes: BC1003_1272

Genes: BC1003_3689, BC1003_4261, MetaCyc_GBXV_3758_MONOMER, MetaCyc_GBXV_4330_MONOMER, MetaCyc_GBXV_4018_MONOMER, MetaCyc_GBXV_4300_MONOMER, MetaCyc_GBXV_2096_MONOMER, MetaCyc_GBXV_3348_MONOMER, BC1003_0886, BC1003_4793, BC1003_5730, MetaCyc_GBXV_892_MONOMER, MetaCyc_GBXV_4868_MONOMER, MetaCyc_GBXV_5810_MONOMER, BC1003_2969, MetaCyc_GBXV_3021_MONOMER, BC1003_2665, BC1003_3726, BC1003_0846, BC1003_2048, BC1003_2441, BC1003_5090, BC1003_5973, BC1003_1272, BC1003_2756, BC1003_4929, BC1003_0262, MetaCyc_GBXV_265_MONOMER, BC1003_0261, BC1003_3505, MetaCyc_GBXV_264_MONOMER, MetaCyc_GBXV_3551_MONOMER, MetaCyc_GBXV_3574_MONOMER, MetaCyc_GBXV_851_MONOMER, MetaCyc_GBXV_2074_MONOMER, MetaCyc_GBXV_2476_MONOMER, MetaCyc_GBXV_5165_MONOMER, MetaCyc_GBXV_6058_MONOMER, BC1003_0661, BC1003_0892, BC1003_0972, BC1003_1877, BC1003_2291, BC1003_2297, BC1003_2919, BC1003_3299, BC1003_3435, BC1003_4827, BC1003_5330, BC1003_5393, BC1003_5539, BC1003_5989

Subsystem: Glutathione metabolism